Gluconeogenesis in Cytobacillus horneckiae

Class: Carbohydrate biosynthesis. Proteins placed by automatic annotation (unreviewed entries).

Member: glucose-6-phosphate isomerase (EC 5.3.1.9). Genes: pgi (CWS20_23445, A0A2N0ZAP4), pgi (CWS20_16995, A0A2N0ZE55)
  alpha-D-glucose 6-phosphate = beta-D-fructose 6-phosphate [RHEA:11816]
Member: triose-phosphate isomerase (EC 5.3.1.1). Genes: tpiA (CWS20_17545, A0A2N0ZDV8)
  D-glyceraldehyde 3-phosphate = dihydroxyacetone phosphate [RHEA:18585]
Member: phosphoenolpyruvate carboxykinase (ATP) (EC 4.1.1.49). Genes: pckA (CWS20_00280, A0A2N0ZND2)
  oxaloacetate + ATP = phosphoenolpyruvate + ADP + CO2 [RHEA:18617]
Member: L-serine ammonia-lyase (EC 4.3.1.17). Genes: sdaAB (CWS20_25995, A0A2N0Z956)
  L-serine = pyruvate + NH4(+) [RHEA:19169]
